Lysine metabolism in Bacteroides ovatus ERR2221136
Subsystem of AGORA2 Bacteroides ovatus ERR2221136, a genome-scale metabolic model of Bacteroides ovatus ERR2221136, version 2.01. It holds 7 reactions and 4 genes.

- LL-2,6-Diaminoheptanedioate + 2-Oxoglutarate <-> L-glutamate + H2O + H+ + 2,3,4,5-Tetrahydrodipicolinate in the cytosol. L,L-diaminopimelate aminotransferase (EC 2.6.1.83), encoded by ERR2221136.contigs.RAST.CDS.259.
- 2,3-Dihydrodipicolinate + H+ + NADPH <-> NADP+ + 2,3,4,5-Tetrahydrodipicolinate in the cytosol. Dihydrodipicolinate reductase (NADPH), reversible (EC 1.3.1.26), no gene assigned.
- LL-2,6-Diaminoheptanedioate <-> meso-2,6-Diaminoheptanedioate in the cytosol. diaminopimelate epimerase (EC 5.1.1.7), encoded by ERR2221136.contigs.RAST.CDS.260.
- meso-2,6-Diaminoheptanedioate + H+ -> CO2 + L-lysine in the cytosol. diaminopimelate decarboxylase (EC 4.1.1.20), encoded by ERR2221136.contigs.RAST.CDS.3920.
- L-lysine <-> (3S)-3,6-Diaminohexanoate in the cytosol. Lysine 2,3-aminomutase (EC 5.4.3.2), encoded by ERR2221136.contigs.RAST.CDS.1307.
- L-Aspartate 4-semialdehyde + Pyruvate -> 2,3-Dihydrodipicolinate + 2 H2O + H+ in the cytosol. dihydrodipicolinate synthase (EC 4.3.3.7), no gene assigned.
- L-2-Amino-6-oxopimelate -> H2O + H+ + 2,3,4,5-Tetrahydrodipicolinate in the cytosol. L-2-Amino-6-oxopimelate conversion to 2,3,4,5-Tetrahydrodipicolinate (spontaneous), no gene assigned.